Organism: Prauserella marina. Proteins placed by automatic annotation (unreviewed entries).

Sub-pathway: isocitrate from oxaloacetate
Step 1 of 2: citrate synthase (unknown stereospecificity) (EC 2.3.3.16); citrate (Si)-synthase (EC 2.3.3.1). Genes: SAMN05421630_110282 (A0A222VSI7), SAMN05421630_104390 (A0A222VWG5)
  oxaloacetate + acetyl-CoA + H2O = citrate + CoA + H(+) [RHEA:16845]
Step 2 of 2: aconitate hydratase (EC 4.2.1.3). Genes: SAMN05421630_105479 (A0A222VR98)
  citrate = D-threo-isocitrate [RHEA:10336]

Sub-pathway: succinyl-CoA from 2-oxoglutarate (dehydrogenase route)
Step 1 of 1: dihydrolipoyllysine-residue succinyltransferase (EC 2.3.1.61); oxoglutarate dehydrogenase (succinyl-transferring) (EC 1.2.4.2). Genes: SAMN05421630_111238 (A0A222VVF7)
  N(6)-[(R)-dihydrolipoyl]-L-lysyl-[protein] + succinyl-CoA = N(6)-[(R)-S(8)-succinyldihydrolipoyl]-L-lysyl-[protein] + CoA [RHEA:15213]
  N(6)-[(R)-lipoyl]-L-lysyl-[protein] + 2-oxoglutarate + H(+) = N(6)-[(R)-S(8)-succinyldihydrolipoyl]-L-lysyl-[protein] + CO2 [RHEA:12188]

Sub-pathway: succinate from succinyl-CoA (ligase route)
Step 1 of 1: succinate--CoA ligase (ADP-forming) (EC 6.2.1.5); succinate--CoA ligase (GDP-forming) (EC 6.2.1.4). Genes: sucC (SAMN05421630_103605, A0A222VJR9), sucD (SAMN05421630_103606, A0A222VKE0), sucC (SAMN05421630_108251, A0A222W060)
  succinate + ATP + CoA = succinyl-CoA + ADP + phosphate [RHEA:17661]
  GTP + succinate + CoA = succinyl-CoA + GDP + phosphate [RHEA:22120]

Sub-pathway: fumarate from succinate (eukaryal route)
Step 1 of 1: succinate dehydrogenase (EC 1.3.5.1). Genes: SAMN05421630_11722 (A0A222VJZ6)
  a quinone + succinate = fumarate + a quinol [RHEA:40523]

Sub-pathway: (S)-malate from fumarate
Step 1 of 1: fumarate hydratase (EC 4.2.1.2). Genes: fumC (SAMN05421630_111113, A0A1G6WTU3)
  (S)-malate = fumarate + H2O [RHEA:12460]

Not placed at a step:
Other members. Genes: SAMN05421630_104379 (A0A1G6QE86)

Pathway: tricarboxylic acid cycle (carbohydrate metabolism) in Prauserella marina.
